A KEGG organism pathway
Organism: Dehalobacter sp. CF (Prokaryotes > Bacteria > Clostridia > Dehalobacter)
Derived from the reference map by orthology, which does not show that the pathway is active here.

Genes:
  DCF50_p993: Undecaprenyl-phosphate N-acetylglucosaminyl 1-phosphate transferase [K02851; EC 2.7.8.33, 2.7.8.35]

The pathway described above: O-Antigen repeat unit biosynthesis - Dehalobacter sp. CF
KEGG pathway dec00542
Class: Metabolism > Glycan biosynthesis and metabolism
